MapMan bin: RNA processing > organelle machinery > RNA modification > rRNA methylation > rRNA methyltransferase (CMAL)
Species: Miscanthus sinensis
Database: MapMan bin assignment (PLAZA 5.0)
Identifier: 16.11.3.2.1
Parent bin: RNA processing > organelle machinery > RNA modification > rRNA methylation

Genes assigned to this bin (3):
- Misin10G123600
- Misin08G032700
- Misin07G033600
